Target: A0A8I5ZUP2
Organism: Rattus norvegicus (translated from human by orthology)
Evidence: text mining, prediction, high-throughput screens or automatic expansion of pathway diagrams; not curated as such by hand
Identifier: A0A8I5ZUP2

Text-mined or predicted regulation:
- Transcription factors without a cited paper, each regulates transcription of A0A8I5ZUP2: A6KC47 [ARACNe-GTEx, PAZAR, DoRothEA confidence D]; Ets1, Foxa1, Runx1, Tal1 [PAZAR, DoRothEA confidence D]; Nr2c2 [ReMap, DoRothEA confidence D]; Taf1 [ENCODE-proximal]